XMP biosynthesis via salvage pathway in Clostridium sartagoforme AAU1

Class: Purine metabolism. Proteins placed by automatic annotation (unreviewed entries).

Sub-pathway: XMP from xanthine
Step 1 of 1: xanthine phosphoribosyltransferase (EC 2.4.2.22). Genes: xpt (A500_07424, R9CHK7)
  XMP + diphosphate = xanthine + 5-phospho-alpha-D-ribose 1-diphosphate [RHEA:10800]
